L-glutamate metabolism II (SMP0531526)

Organism: Bacteroides sp. 4_1_36
Category: Metabolite Pathway / Metabolic
Propagated by homology from SMP0001900

Reactions among these elements:
1. Adenosine triphosphate + Ammonia + L-Glutamic acid => Adenosine diphosphate + Hydrogen Ion + Phosphate + L-Glutamine; catalysed by glutamine ABC transporter

Proteins:
Signal recognition particle receptor FtsY; Acetylglutamate kinase; ABC transporter

Genes in the diagram:
DXB40_08660, ftsY, DXB40_17100, argB, DXB40_20525, DXB40_18635, pstC, DXB40_10165

Compounds and other labels in the diagram:
3-Cyano-L-alanine; ABC Transporter; Acetyl-CoA; Adenosine diphosphate; Adenosine triphosphate; Ammonia; Ammonium; Coenzyme A; Hydrogen Ion; L-Glutamic acid; L-Glutamine; N-Acetyl-L-alanine; N-Acetyl-L-glutamic acid; NADP; NADPH; Ornithine; Oxoglutaric acid; Phosphate; Protein; Water; γ-Glutamyl-β-cyanoalanine